A KEGG organism pathway
Organism: Campylobacter iguaniorum (Prokaryotes > Bacteria > Campylobacterota > Campylobacter)
The steps and any description are KEGG's general ones. This genome's genes are matched to them by orthology.

Interactions and regulation (reference wiring, genes placed by orthology):
* Key: -> activation, -| inhibition, => induced expression, =| repressed expression, --- binding, -+- dissociation, ..> indirect effect, -/- lost interaction, ... state change.
* cmeA --- cmeB
* lpxA -> KDO2-lipid A

Genes:
* eptC (CIG1485E_1609): phosphoethanolamine transferase [K03760; EC 2.7.8.43]
* amiA (CIG1485E_1244): N-acetylmuramoyl-L-alanine amidase [K01448; EC 3.5.1.28]
* htrA (CIG1485E_1107): periplasmic heat shock serine protease HtrA, Do family [K04771; EC 3.4.21.107]
* CIG1485E_0114: hypothetical protein (PDZ domain) [K04771; EC 3.4.21.107]
* cmeA (CIG1485E_0133): multidrug efflux system CmeABC, periplasmic fusion protein CmeA [K03585]
* cmeB (CIG1485E_0132): multidrug efflux system CmeABC, inner membrane drug transporter CmeB [K18138]
* lpxA (CIG1485E_0326): UDP-N-acetylglucosamine acyltransferase [K00677; EC 2.3.1.129]

Name of this pathway: Cationic antimicrobial peptide (CAMP) resistance - Campylobacter iguaniorum
KEGG pathway caj01503
Class: Human Diseases > Drug resistance: antimicrobial

Cationic antimicrobial peptides (CAMPs) play an important role in host defense against microbial infection and are key components of the innate immune response. These are found among all classes of life ranging from prokaryotes to humans. In addition to the natural peptides, thousands of synthetic variants have been produced. CAMPs weaken the integrity of the bacterial inner and outer membranes and subsequently kill bacterial cells. On the other hand, bacteria have developed a number of mechanisms against CAMPs. These resistance mechanisms include decreased affinity to CAMPs by substitution of anionic cell surface constituents with cationic molecules; biosynthesis and crosslinking of cell envelope components; external trapping mechanisms that bind or neutralize the CAMPs by direct secretion of proteins, or the release of CAMPs binding molecules from the host cell surface; membrane efflux pumps; and production of peptidases.
